Lipoprotein biosynthesis (diacylglyceryl transfer) in Effusibacillus lacus

Class: Protein modification. Proteins placed by automatic annotation (unreviewed entries).

Member: phosphatidylglycerol--prolipoprotein diacylglyceryl transferase (EC 2.5.1.145). Genes: lgt (EFBL_2874, A0A292YMQ1), lgt (EFBL_3335, A0A292YT36)
  L-cysteinyl-[prolipoprotein] + a 1,2-diacyl-sn-glycero-3-phospho-(1'-sn-glycerol) = an S-1,2-diacyl-sn-glyceryl-L-cysteinyl-[prolipoprotein] + sn-glycerol 1-phosphate + H(+) [RHEA:56712]
